Organism: Bacillus mesophilus. Proteins placed by automatic annotation (unreviewed entries).

Sub-pathway: L-seryl-tRNA(Sec) from L-serine and tRNA(Sec)
Step 1 of 1: serine--tRNA ligase (EC 6.1.1.11). Genes: serS (G4D63_21280, A0A6M0QE91)
  tRNA(Sec) + L-serine + ATP = L-seryl-tRNA(Sec) + AMP + diphosphate + H(+) [RHEA:42580]
  tRNA(Ser) + L-serine + ATP = L-seryl-tRNA(Ser) + AMP + diphosphate + H(+) [RHEA:12292]

Sub-pathway: selenocysteinyl-tRNA(Sec) from L-seryl-tRNA(Sec) (bacterial route)
Step 1 of 1: L-seryl-tRNA(Sec) selenium transferase (EC 2.9.1.1). Genes: selA (G4D63_00015, A0A6M0Q1E7)
  L-seryl-tRNA(Sec) + selenophosphate + H(+) = L-selenocysteinyl-tRNA(Sec) + phosphate [RHEA:22728]

Pathway: selenocysteinyl-tRNA(Sec) biosynthesis (aminoacyl-trna biosynthesis) in Bacillus mesophilus.
